Organism: Flagellimonas zhangzhouensis. Proteins placed by automatic annotation (unreviewed entries).

Member: N-acetylmuramic acid 6-phosphate etherase (EC 4.2.1.126). Genes: murQ (SAMN04487892_0521, A0A1H2R9E9)
  N-acetyl-D-muramate 6-phosphate + H2O = N-acetyl-D-glucosamine 6-phosphate + (R)-lactate [RHEA:26410]

Pathway: N-acetylmuramate degradation (amino-sugar metabolism) in Flagellimonas zhangzhouensis.
